A KEGG organism pathway
Organism: Shewanella aegiceratis (Prokaryotes > Bacteria > other Gammaproteobacteria > Shewanella)
Genes are placed on KEGG's reference pathway by orthology. The organism may not use every step.

Reactions:
* 3-[(3aS,4S,5R,7aS)-5-Hydroxy-7a-methyl-1-oxooctahydro-1H-inden-4-yl]-3-oxopropanoyl-CoA => Acetyl-CoA + (3aS,4S,5R,7aS)-5-Hydroxy-7a-methyl-1-oxooctahydro-1H-indene-4-carboxyl-CoA. 3-[(3aS,4S,5R,7aS)-5-Hydroxy-7a-methyl-1-oxooctahydro-1H-inden-4-yl]-3-oxopropanoyl-CoA + CoA <=> (3aS,4S,5R,7aS)-5-Hydroxy-7a-methyl-1-oxooctahydro-1H-indene-4-carboxyl-CoA + Acetyl-CoA (R13479, EC 2.3.1.16). Catalysed by acetyl-CoA acyltransferase: fadA (K0H80_00085), fadI (K0H80_12385), K0H80_14590.
* 9-Carboxy-6-methyl-3,7-dioxononanoyl-CoA => Acetyl-CoA + 7-Carboxy-4-methyl-5-oxoheptanoyl-CoA. 9-Carboxy-6-methyl-3,7-dioxononanoyl-CoA + CoA <=> 7-Carboxy-4-methyl-5-oxoheptanoyl-CoA + Acetyl-CoA (R13483, EC 2.3.1.16). Catalysed by acetyl-CoA acyltransferase: fadA, fadI, K0H80_14590.
* 3,24-Dioxocholest-4-en-26-oyl-CoA => Propanoyl-CoA + 3-Oxochol-4-en-24-oyl-CoA. 3,24-Dioxocholest-4-en-26-oyl-CoA + CoA <=> 3-Oxochol-4-en-24-oyl-CoA + Propanoyl-CoA (R13467, EC 2.3.1.16). Catalysed by acetyl-CoA acyltransferase: fadA, fadI, K0H80_14590.
* 3,22-Dioxochol-4-en-24-oyl-CoA => Acetyl-CoA + 3-Oxopregnene-20-carboxyl-CoA. 3,22-Dioxochol-4-en-24-oyl-CoA + CoA <=> 3-Oxopregnene-20-carboxyl-CoA + Acetyl-CoA (R13471, EC 2.3.1.16). Catalysed by acetyl-CoA acyltransferase: fadA, fadI, K0H80_14590.

This pathway is Steroid degradation - Shewanella aegiceratis.
KEGG pathway saeg00984
Class: Metabolism > Xenobiotics biodegradation and metabolism
